# Histidine metabolism - Anaerobutyricum hallii
KEGG pathway ehl00340
Organism: Anaerobutyricum hallii (Prokaryotes > Bacteria > Clostridia > Anaerobutyricum)
The steps and any description are KEGG's general ones. This genome's genes are matched to them by orthology.
Class: Metabolism > Amino acid metabolism

[Histidine biosynthesis, PRPP => histidine (module M00026, partly present)]
1. 5-Phospho-alpha-D-ribose 1-diphosphate <=> 1-(5-Phospho-D-ribosyl)-ATP. 1-(5-Phospho-D-ribosyl)-ATP + Diphosphate <=> ATP + 5-Phospho-alpha-D-ribose 1-diphosphate (R01071, EC 2.4.2.17). Catalysed by ATP phosphoribosyltransferase: EHLA_1077; ATP phosphoribosyltransferase regulatory subunit: EHLA_1076.
2. 1-(5-Phospho-D-ribosyl)-ATP => Phosphoribosyl-AMP. Reaction R04035. No gene is listed for this step.
3. Phosphoribosyl-AMP => 5-(5-Phospho-D-ribosylaminoformimino)-1-(5-phosphoribosyl)-imidazole-4-carboxamide. Phosphoribosyl-AMP + H2O <=> 5-(5-Phospho-D-ribosylaminoformimino)-1-(5-phosphoribosyl)-imidazole-4-carboxamide (R04037, EC 3.5.4.19). Catalysed by phosphoribosyl-AMP cyclohydrolase: EHLA_1080.
4. 5-(5-Phospho-D-ribosylaminoformimino)-1-(5-phosphoribosyl)-imidazole-4-carboxamide <=> N-(5'-Phospho-D-1'-ribulosylformimino)-5-amino-1-(5''-phospho-D-ribosyl)-4-imidazolecarboxamide (R04640, EC 5.3.1.16). Catalysed by phosphoribosylformimino-5-aminoimidazole carboxamide ribotide isomerase: EHLA_0185.
5. N-(5'-Phospho-D-1'-ribulosylformimino)-5-amino-1-(5''-phospho-D-ribosyl)-4-imidazolecarboxamide => D-erythro-1-(Imidazol-4-yl)glycerol 3-phosphate. N-(5'-Phospho-D-1'-ribulosylformimino)-5-amino-1-(5''-phospho-D-ribosyl)-4-imidazolecarboxamide + L-Glutamine <=> D-erythro-1-(Imidazol-4-yl)glycerol 3-phosphate + 1-(5'-Phosphoribosyl)-5-amino-4-imidazolecarboxamide + L-Glutamate (R04558, EC 4.3.2.10). Catalysed by imidazole glycerol-phosphate synthase subunit HisF: EHLA_1174; imidazole glycerol-phosphate synthase subunit HisH: EHLA_1173.
6. D-erythro-1-(Imidazol-4-yl)glycerol 3-phosphate => 3-(Imidazol-4-yl)-2-oxopropyl phosphate. D-erythro-1-(Imidazol-4-yl)glycerol 3-phosphate <=> 3-(Imidazol-4-yl)-2-oxopropyl phosphate + H2O (R03457, EC 4.2.1.19). Catalysed by imidazoleglycerol-phosphate dehydratase: EHLA_1079.
7. 3-(Imidazol-4-yl)-2-oxopropyl phosphate <=> L-Histidinol phosphate. L-Histidinol phosphate + 2-Oxoglutarate <=> 3-(Imidazol-4-yl)-2-oxopropyl phosphate + L-Glutamate (R03243, EC 2.6.1.9). Catalysed by histidinol-phosphate aminotransferase: EHLA_0366.
8. L-Histidinol phosphate => L-Histidinol. L-Histidinol phosphate + H2O <=> L-Histidinol + Orthophosphate (R03013, EC 3.1.3.15). Catalysed by histidinol-phosphatase (PHP family): EHLA_0908, EHLA_2155.
9. L-Histidinol => L-Histidinal. L-Histidinol + NAD+ <=> L-Histidinal + NADH + H+ (R03012, EC 1.1.1.23). Catalysed by histidinol dehydrogenase: EHLA_1078.
10. L-Histidinal => L-Histidine. L-Histidinal + H2O + NAD+ <=> L-Histidine + NADH + H+ (R01163, EC 1.1.1.23). Catalysed by histidinol dehydrogenase: EHLA_1078.

[Compounds on the reference map, across all species]
L-Glutamate; 2-Oxoglutarate; L-Aspartate; 5-Phospho-alpha-D-ribose 1-diphosphate; L-Histidine; Carnosine; Histamine; N-Formimino-L-glutamate; Urocanate; L-Histidinol; N-Formyl-L-aspartate; N-Formyl-L-glutamate; L-Histidinol phosphate; N(pi)-Methyl-L-histidine; beta-Alanyl-N(pi)-methyl-L-histidine; 3-(Imidazol-4-yl)-2-oxopropyl phosphate; L-Histidinal; 1-(5-Phospho-D-ribosyl)-ATP; Phosphoribosyl-AMP; Imidazole-4-acetate; Imidazol-5-yl-pyruvate; N-Formimino-L-aspartate; 4-Imidazolone-5-propanoate; 1-(5-Phosphoribosyl)imidazole-4-acetate; D-erythro-1-(Imidazol-4-yl)glycerol 3-phosphate; 1-(5'-Phosphoribosyl)-5-amino-4-imidazolecarboxamide; 5-(5-Phospho-D-ribosylaminoformimino)-1-(5-phosphoribosyl)-imidazole-4-carboxamide; N-(5'-Phospho-D-1'-ribulosylformimino)-5-amino-1-(5''-phospho-D-ribosyl)-4-imidazolecarboxamide; N-Methylhistamine; Imidazole-4-acetaldehyde; (1-Ribosylimidazole)-4-acetate; 4-Imidazolone-5-acetate; 4-(beta-Acetylaminoethyl)imidazole; Hydantoin-5-propionate; Imidazole lactate; Ergothioneine; Thiourocanic acid; 4-Oxoglutaramate; Hercynine; Methylimidazole acetaldehyde; Methylimidazoleacetic acid; N-Carbamyl-L-glutamate; Isoglutamine; Formylisoglutamine; Dihydrourocanate; S-(Hercyn-2-yl)-L-cysteine S-oxide; gamma-L-Glutamyl-S-(hercyn-2-yl)-L-cysteine S-oxide

[Related pathways]
  Pentose phosphate pathway; Purine metabolism; Alanine, aspartate and glutamate metabolism
